Lipopolysaccharide biosynthesis - Polynucleobacter wuianus
KEGG pathway pwu00540
Organism: Polynucleobacter wuianus (Prokaryotes > Bacteria > Betaproteobacteria > Polynucleobacter)
Derived from the reference map by orthology, which does not show that the pathway is active here.
Class: Metabolism > Glycan biosynthesis and metabolism

[KDO2-lipid A biosynthesis, Raetz pathway, LpxL-LpxM type (module M00060, partly present)]
1) UDP-N-acetyl-alpha-D-glucosamine => UDP-3-O-(3-hydroxytetradecanoyl)-N-acetylglucosamine. (3R)-3-Hydroxytetradecanoyl-[acyl-carrier protein] + UDP-N-acetyl-alpha-D-glucosamine <=> Acyl-carrier protein + UDP-3-O-(3-hydroxytetradecanoyl)-N-acetylglucosamine (R04567, EC 2.3.1.129). Catalysed by UDP-N-acetylglucosamine acyltransferase: A8O14_02865.
2) UDP-3-O-(3-hydroxytetradecanoyl)-N-acetylglucosamine => UDP-3-O-(3-hydroxytetradecanoyl)-D-glucosamine. UDP-3-O-(3-hydroxytetradecanoyl)-N-acetylglucosamine + H2O <=> UDP-3-O-(3-hydroxytetradecanoyl)-D-glucosamine + Acetate (R04587, EC 3.5.1.108). Catalysed by UDP-3-O-[3-hydroxymyristoyl] N-acetylglucosamine deacetylase: A8O14_00950.
3) UDP-3-O-(3-hydroxytetradecanoyl)-D-glucosamine => UDP-2,3-bis(3-hydroxytetradecanoyl)glucosamine. UDP-3-O-(3-hydroxytetradecanoyl)-D-glucosamine + (3R)-3-Hydroxytetradecanoyl-[acyl-carrier protein] <=> UDP-2,3-bis(3-hydroxytetradecanoyl)glucosamine + Acyl-carrier protein (R04550, EC 2.3.1.191). Catalysed by UDP-3-O-[3-hydroxymyristoyl] glucosamine N-acyltransferase: A8O14_02855.
4) UDP-2,3-bis(3-hydroxytetradecanoyl)glucosamine => Lipid X. UDP-2,3-bis(3-hydroxytetradecanoyl)glucosamine + H2O <=> UMP + Lipid X (R04549, EC 3.6.1.54). Catalysed by UDP-2,3-diacylglucosamine hydrolase: A8O14_05730.
5) UDP-2,3-bis(3-hydroxytetradecanoyl)glucosamine + Lipid X => Lipid A disaccharide. UDP-2,3-bis(3-hydroxytetradecanoyl)glucosamine + Lipid X <=> UDP + Lipid A disaccharide (R04606, EC 2.4.1.182). Catalysed by lipid-A-disaccharide synthase: A8O14_02870.
6) Lipid A disaccharide => 2,3,2'3'-Tetrakis(3-hydroxytetradecanoyl)-D-glucosaminyl-1,6-beta-D-glucosamine 1,4'-bisphosphate. ATP + Lipid A disaccharide <=> ADP + 2,3,2'3'-Tetrakis(3-hydroxytetradecanoyl)-D-glucosaminyl-1,6-beta-D-glucosamine 1,4'-bisphosphate (R04657, EC 2.7.1.130). Catalysed by tetraacyldisaccharide 4'-kinase: A8O14_01530.
7) 2,3,2'3'-Tetrakis(3-hydroxytetradecanoyl)-D-glucosaminyl-1,6-beta-D-glucosamine 1,4'-bisphosphate => 3-Deoxy-D-manno-octulosonyl-lipid IV(A). 2,3,2'3'-Tetrakis(3-hydroxytetradecanoyl)-D-glucosaminyl-1,6-beta-D-glucosamine 1,4'-bisphosphate + CMP-3-deoxy-D-manno-octulosonate <=> 3-Deoxy-D-manno-octulosonyl-lipid IV(A) + CMP (R04658, EC 2.4.99.12). Catalysed by 3-deoxy-D-manno-octulosonic-acid transferase: A8O14_09945.
8) 3-Deoxy-D-manno-octulosonyl-lipid IV(A) => KDO2-lipid IVA. 3-Deoxy-D-manno-octulosonyl-lipid IV(A) + CMP-3-deoxy-D-manno-octulosonate <=> KDO2-lipid IVA + CMP (R05074, EC 2.4.99.13). Catalysed by 3-deoxy-D-manno-octulosonic-acid transferase: A8O14_09945.
9) KDO2-lipid IVA => Lauroyl-KDO2-lipid IV(A). Dodecanoyl-[acyl-carrier protein] + KDO2-lipid IVA <=> Lauroyl-KDO2-lipid IV(A) + Acyl-carrier protein (R05146, EC 2.3.1.241). Catalysed by Kdo2-lipid IVA lauroyltransferase/acyltransferase: A8O14_11130, A8O14_11135, A8O14_11265.
10) Lauroyl-KDO2-lipid IV(A) => KDO2-lipid A. Reaction R05075. No gene is listed for this step.

[Further reactions]
* KDO2-lipid A => (S)-2-Hydroxymyristate-modified lipid A. KDO2-lipid A + 2-Oxoglutarate + Oxygen <=> (S)-2-Hydroxymyristate-modified lipid A + Succinate + CO2 (R12210, EC 1.14.11.-). Catalysed by beta-hydroxylase: A8O14_11250.
* Octadecanoyl-[acyl-carrier protein] + H. pylori KDO2-lipid IVA <=> Stearoyl-KDO2-lipid IVA + Acyl-carrier protein (R12193, EC 2.3.1.-). Catalysed by Kdo2-lipid IVA lauroyltransferase/acyltransferase: A8O14_11130, A8O14_11135, A8O14_11265.
* 3-Deoxy-D-manno-octulosonyl-lipid IV(A) + CMP-3-deoxy-D-manno-octulosonate <=> Di[3-deoxy-D-manno-octulosonyl]-lipid IV(A) + CMP (R06285, EC 2.4.99.13). Catalysed by 3-deoxy-D-manno-octulosonic-acid transferase: A8O14_09945.

[Other genes on the map]
* A8O14_01375: lipopolysaccharide heptosyltransferase I [K02841; EC 2.4.99.23]
* A8O14_10060: lipopolysaccharide heptosyltransferase II [K02843; EC 2.4.99.24]
* A8O14_07405: glycosyl transferase [K02849; EC 2.4.99.25]
